D-alanine biosynthesis in Desulfoluna butyratoxydans

Class: Amino-acid biosynthesis. Proteins placed by automatic annotation (unreviewed entries).

Sub-pathway: D-alanine from L-alanine
Step 1 of 1: alanine racemase (EC 5.1.1.1). Genes: MSL71_19350 (A0A4U8YL14)
  L-alanine = D-alanine [RHEA:20249]
